4-hydroxyphenylpyruvate biosynthesis

Organism: Ruegeria pomeroyi DSS-3
Source: RPOM246200Cyc 24.0 (computationally predicted pathway/genome database)

Identifier: PWY-5886
Pathway class: Aromatic Compound Biosynthesis
Evidence: computational

Steps:
1. L-tyrosine + 2-oxoglutarate <=> 3-(4-hydroxyphenyl)pyruvate + L-glutamate (EC 2.6.1.57, 2.6.1.5; TYROSINE-AMINOTRANSFERASE-RXN)
   enzyme: aromatic amino acid aminotransferase, encoded by SPO_RS18880

Genes (1): SPO_RS18880
